Organism: Carica papaya
Source: MapMan bin assignment (PLAZA 5.0)

Genes assigned to this bin (2):
- Cpa.g.sc17.202
- Cpa.g.sc8.91

MapMan bin: Phytohormone action > abscisic acid > transport > abscisic acid transporter (AIT)
Identifier: 11.1.4.1
Parent bin: Phytohormone action > abscisic acid > transport
